Vitamin B2 metabolism in Longibaculum muris DSM 29487
Subsystem of AGORA2 Longibaculum muris DSM 29487, a genome-scale metabolic model of Longibaculum muris DSM 29487, version 2.01. It holds 3 reactions and 4 genes.
Reactions are grouped by the subsystem they have in other AGORA2 strains.

reaction | equation | compartment | EC | gene rule | PMID
GTPDPK: GTP diphosphokinase | ATP + GTP -> AMP + Guanosine 3-diphosphate 5-triphosphate + proton | cytoplasm | 2.7.6.5 | Longibaculum_muris_DSM_29487__.RAST.CDS.1049 or Longibaculum_muris_DSM_29487__.RAST.CDS.1221 or Longibaculum_muris_DSM_29487__.RAST.CDS.2527 | -
RBFK: Riboflavin Kinase | ATP + Riboflavin -> ADP + FMN + proton | cytoplasm | 2.7.1.26 | Longibaculum_muris_DSM_29487__.RAST.CDS.2723 and Longibaculum_muris_DSM_29487__.RAST.CDS.2723 | -
FMNAT: FMN Adenylyltransferase | ATP + FMN + proton -> Flavin adenine dinucleotide oxidized + Diphosphate | cytoplasm | 2.7.7.2 | Longibaculum_muris_DSM_29487__.RAST.CDS.2723 and Longibaculum_muris_DSM_29487__.RAST.CDS.2723 | -

Genes: Longibaculum_muris_DSM_29487__.RAST.CDS.2723, Longibaculum_muris_DSM_29487__.RAST.CDS.1049, Longibaculum_muris_DSM_29487__.RAST.CDS.1221, Longibaculum_muris_DSM_29487__.RAST.CDS.2527